Organism: Populus trichocarpa
Source: PlantGSEA

Genes (9):
- Potri.002G012000
- Potri.005G249200
- Potri.001G249100
- Potri.014G139500
- Potri.017G084000
- Potri.002G220200
- Potri.009G043100
- Potri.010G171300
- Potri.002G215100

Gene list: KEGG_CELL_DIVISION_PROTEASE_FTSH
cell division protease FtsH
